One subsystem of EMBL GEMs Hymenobacter terrenus MIMtkLc17, a genome-scale metabolic model of Hymenobacter terrenus MIMtkLc17: 20 reactions and 13 genes.
The model file names no subsystems; reactions are grouped by the subsystem or pathway that their identifiers have in BiGG, VMH, KEGG or MetaCyc, so a group may be only a fragment of its pathway.

1. Homoserine O trans acetylase, EC 2.3.1.31
   Acetyl-CoA + L-Homoserine <=> CoA + O Acetyl L homoserine  (cytosol)
   Genes: WP_046246915.1 or WP_046246916.1

2. O acetylhomoserine  thiol  lyase, EC 2.5.1.49
   Hydrogen sulfide + O Acetyl L homoserine => Acetate + H+ + L-Homocysteine  (cytosol)
   Genes: WP_046246409.1 or WP_046246916.1

3. Adenosylhomocysteinase, EC 3.3.1.1
   S-Adenosyl-L-homocysteine + H2O <=> Adenosine + L-Homocysteine  (cytosol)
   Genes: WP_046245997.1 or WP_046245999.1

4. Cystathionine beta synthase, EC 4.2.1.22
   L-Homocysteine + L-Serine => L-Cystathionine + H2O  (cytosol)
   Genes: WP_046246087.1

5. Cystathionine g lyase, EC 4.4.1.1
   L-Cystathionine + H2O => 2-Oxobutanoate + L-Cysteine + Ammonium  (cytosol)
   Genes: WP_046246409.1

6. Metb1, EC 2.5.1.48
   L-Cysteine + O Acetyl L homoserine => Acetate + L-Cystathionine + H+  (cytosol)
   Genes: WP_046246409.1

7. Cystathionine b-lyase, EC 4.4.1.8
   L-Cystathionine + H2O => L-Homocysteine + Ammonium + Pyruvate  (cytosol)
   Genes: WP_046245809.1

8. Methionine synthase, EC 2.1.1.13
   5-Methyltetrahydrofolate + L-Homocysteine => H+ + L-Methionine + 5,6,7,8-Tetrahydrofolate  (cytosol)
   Genes: WP_082116188.1

9. Methionine adenosyltransferase, EC 2.5.1.6
   ATP + H2O + L-Methionine => S-Adenosyl-L-methionine + Phosphate + Diphosphate  (cytosol)
   Genes: WP_046245993.1

10. Cytosine 5 methyltransferase, EC 2.1.1.37
   S-Adenosyl-L-methionine + Cytosine <=> S-Adenosyl-L-homocysteine + H+ + 5-Methylcytosine  (cytosol)

11. Methionine g lyase, EC 4.4.1.11
   H2O + L-Methionine => 2-Oxobutanoate + Ammonium + Methanethiol  (cytosol)
   Genes: WP_046245809.1

12. Methionine oxidation (spontaneous)
   Hydrogen peroxide + L-Methionine => H2O + L-Methionine Sulfoxide  (cytosol)
   Genes: none (spontaneous)

13. L-methionine-S-oxide reductase, EC 1.8.4.14
   L-Methionine Sulfoxide + Reduced thioredoxin => H2O + L-Methionine + Oxidized thioredoxin  (cytosol)
   Genes: WP_046242414.1

14. Methionine oxidation 2 (spontaneous)
   Hydrogen peroxide + L-Methionine => H2O + L-methionine-R-sulfoxide  (cytosol)
   Genes: none (spontaneous)

15. L-methionine-R-sulfoxide reductase, EC 1.8.4.14
   L-methionine-R-sulfoxide + Reduced thioredoxin => H2O + L-Methionine + Oxidized thioredoxin  (cytosol)
   Genes: WP_046243969.1 or (WP_046243969.1 and WP_046244603.1)

16. METS, EC 2.1.1.13
   5-Methyltetrahydrofolate + L-Homocysteine => L-Methionine + 5,6,7,8-Tetrahydrofolate  (cytosol)
   Genes: WP_082116188.1

17. O-succinylhomoserine lyase (L-cysteine), EC 2.5.1.48
   L-Cysteine + O-Succinyl-L-homoserine => L-Cystathionine + H+ + Succinate  (cytosol)
   Genes: WP_046246409.1

18. Homoserine O-succinyltransferase, EC 2.3.1.46
   L-Homoserine + Succinyl-CoA => CoA + O-Succinyl-L-homoserine  (cytosol)

19. O-succinylhomoserine lyase (H2S), EC 2.5.1.48
   Hydrogen sulfide + O-Succinyl-L-homoserine => H+ + L-Homocysteine + Succinate  (cytosol)
   Genes: WP_046246409.1 or WP_046246916.1

20. O succinylhomoserine lyase  elimination   reversible, EC 4.2.99.9
   H2O + O-Succinyl-L-homoserine => 2-Oxobutanoate + H+ + Ammonium + Succinate  (cytosol)
   Genes: WP_046244628.1 or WP_046246409.1

Genes: WP_046245997.1, WP_046245999.1, WP_046246409.1, WP_046246916.1, WP_046245809.1, WP_046246087.1, WP_046246915.1, WP_046245993.1, WP_082116188.1, WP_046242414.1, WP_046243969.1, WP_046244603.1, WP_046244628.1

Subsystem: Methionine Metabolism